Heme O biosynthesis in Azomonas macrocytogenes

Class: Porphyrin-containing compound metabolism. Proteins placed by automatic annotation (unreviewed entries).

Sub-pathway: heme O from protoheme
Step 1 of 1: heme o synthase (EC 2.5.1.141). Genes: cyoE (FHR87_000282, A0A839SXT0)
  heme b + (2E,6E)-farnesyl diphosphate + H2O = Fe(II)-heme o + diphosphate [RHEA:28070]
